NAD(+) biosynthesis in Allostella humosa

Class: Cofactor biosynthesis. Proteins placed by automatic annotation (unreviewed entries).

Sub-pathway: iminoaspartate from L-aspartate (dehydrogenase route)
Step 1 of 1: aspartate dehydrogenase (EC 1.4.1.21). Genes: nadX (EDC65_0526, A0A3N1MCL9)
  L-aspartate + NADP(+) + H2O = oxaloacetate + NH4(+) + NADPH + H(+) [RHEA:11784]
  L-aspartate + NAD(+) + H2O = oxaloacetate + NH4(+) + NADH + H(+) [RHEA:11788]
Step 1 of 1: aspartate dehydrogenase (EC 1.4.1.21). Genes: nadX (EDC65_4966, A0A3N1KJV7), nadX (EDC65_3852, A0A3N1L1N8), nadX (EDC65_3047, A0A3N1LJJ6)
  L-aspartate + NAD(+) + H2O = oxaloacetate + NH4(+) + NADH + H(+) [RHEA:11788]
  L-aspartate + NADP(+) + H2O = oxaloacetate + NH4(+) + NADPH + H(+) [RHEA:11784]

Sub-pathway: quinolinate from iminoaspartate
Step 1 of 1: quinolinate synthase (EC 2.5.1.72). Genes: nadA (EDC65_4061, A0A3N1L5M8)
  iminosuccinate + dihydroxyacetone phosphate = quinolinate + phosphate + 2 H2O + H(+) [RHEA:25888]

Sub-pathway: nicotinate D-ribonucleotide from quinolinate
Step 1 of 1: nicotinate-nucleotide diphosphorylase (carboxylating) (EC 2.4.2.19). Genes: EDC65_4062 (A0A3N1L2L1)
  nicotinate beta-D-ribonucleotide + CO2 + diphosphate = quinolinate + 5-phospho-alpha-D-ribose 1-diphosphate + 2 H(+) [RHEA:12733]

Sub-pathway: deamido-NAD(+) from nicotinate D-ribonucleotide
Step 1 of 1: nicotinate-nucleotide adenylyltransferase (EC 2.7.7.18). Genes: nadD (EDC65_3534, A0A3N1L166)
  nicotinate beta-D-ribonucleotide + ATP + H(+) = deamido-NAD(+) + diphosphate [RHEA:22860]

Sub-pathway: NAD(+) from deamido-NAD(+) (L-Gln route)
Step 1 of 1: NAD(+) synthase (glutamine-hydrolyzing) (EC 6.3.5.1). Genes: nadE (EDC65_1435, A0A3N1M1R3)
  deamido-NAD(+) + L-glutamine + ATP + H2O = L-glutamate + AMP + diphosphate + NAD(+) + H(+) [RHEA:24384]
